Lipoprotein biosynthesis (diacylglyceryl transfer) in Wigglesworthia glossinidia endosymbiont of Glossina morsitans morsitans (Yale colony)

Class: Protein modification. Proteins placed by automatic annotation (unreviewed entries).

Member: phosphatidylglycerol--prolipoprotein diacylglyceryl transferase (EC 2.5.1.145). Genes: lgt (WIGMOR_0451, H6Q4Z8)
  L-cysteinyl-[prolipoprotein] + a 1,2-diacyl-sn-glycero-3-phospho-(1'-sn-glycerol) = an S-1,2-diacyl-sn-glyceryl-L-cysteinyl-[prolipoprotein] + sn-glycerol 1-phosphate + H(+) [RHEA:56712]
